7-cyano-7-deazaguanine biosynthesis in Nitrincola iocasae

Class: Purine metabolism. Proteins placed by automatic annotation (unreviewed entries).

Member: 6-carboxytetrahydropterin synthase (EC 4.1.2.50). Genes: F5I99_02855 (A0A5J6LAG1)
  7,8-dihydroneopterin 3'-triphosphate + H2O = 6-carboxy-5,6,7,8-tetrahydropterin + triphosphate + acetaldehyde + 2 H(+) [RHEA:27966]
Member: 7-carboxy-7-deazaguanine synthase (EC 4.3.99.3). Genes: queE (F5I99_11275, A0A5J6LFC6)
  6-carboxy-5,6,7,8-tetrahydropterin + H(+) = 7-carboxy-7-carbaguanine + NH4(+) [RHEA:27974]
Member: 7-cyano-7-deazaguanine synthase (EC 6.3.4.20). Genes: queC (F5I99_12075, A0A5J6LFQ9)
  7-carboxy-7-carbaguanine + NH4(+) + 2 ATP = 7-cyano-7-carbaguanine + 2 AMP + 2 diphosphate + 2 H(+) [RHEA:27982]
